Hydrolases: glycosylases (EC 3.2) in the metabolic network rhea_STRR6 of Streptococcus pneumoniae (strain ATCC BAA-255 / R6)

- unsaturated chondroitin disaccharide hydrolase: beta-D-4-deoxy-Delta(4)-GlcpA-(1->3)-beta-D-GalpNAc6S + H2O <=> 5-dehydro-4-deoxy-D-glucuronate + N-acetyl-beta-D-galactosamine 6-sulfate [generic compartment 1]. Genes: spr0292. EC 3.2.1.180
- 6-phospho-beta-galactosidase: alpha-D-galactose 6-phosphate + an alcohol <=> a 6-phospho-beta-D-galactoside + H2O [generic compartment 1]. Genes: lacG1 or lacG2. EC 3.2.1.85
- endo-alpha-N-acetylgalactosaminidase: a 3-O-[beta-D-galactosyl-(1->3)-N-acetyl-alpha-D-galactosaminyl]-L-seryl-[protein] + H2O <=> L-seryl-[protein] + beta-D-galactosyl-(1->3)-N-acetyl-D-galactosamine [generic compartment 1]. Genes: spr0328. EC 3.2.1.97
- endo-alpha-N-acetylgalactosaminidase: L-threonyl-[protein] + beta-D-galactosyl-(1->3)-N-acetyl-D-galactosamine <=> a 3-O-[beta-D-galactosyl-(1->3)-N-acetyl-alpha-D-galactosaminyl]-L-threonyl-[protein] + H2O [generic compartment 1]. Genes: spr0328. EC 3.2.1.97
- mannosyl-glycoprotein endo-beta-N-acetylglucosaminidase: N(4)-(N-acetyl-beta-D-glucosaminyl)-L-asparaginyl-[protein] + an oligosaccharide-(1->3)-[oligosaccharide-(1->6)]-beta-D-Man-(1->4)-D-GlcNAc <=> an N(4)-(oligosaccharide-(1->3)-[oligosaccharide-(1->6)]-beta-D-Man-(1->4)-beta-D-GlcNAc-(1->4)-alpha-D-GlcNAc)-L-asparaginyl-[protein] + H2O [generic compartment 1]. Genes: lytB. EC 3.2.1.96
